A KEGG organism pathway
Organism: Colobus angolensis palliatus (Angola colobus) (Eukaryotes > Animals > Mammals > Primates)
Projected from a reference pathway through KEGG orthologs, so not all of it need apply to this organism.

Interactions and regulation (reference wiring, genes placed by orthology):
Key: -> activation, -| inhibition, => induced expression, =| repressed expression, --- binding, -+- dissociation, ..> indirect effect, -/- lost interaction, ... state change.
GNAQ group (GNAQ, GNA11, GNA14, GNA15) -> PLCB2 group (PLCB2, PLCB1, PLCB3, PLCB4) (indirect effect)
PLCB2 group -> PRKCA/PRKCB/PRKCG via Diacylglycerol
GNAL/105506399 [GNAS]/105506400 [GNAS] -> ADCY1 (indirect effect)
IL1B -> IL1R1/IL1R2
IL1R1/IL1R2 -> NFKB1/RELA (indirect effect)
the complex of CD14 + TLR4/105524473 [TLR2] -> NFKB1/RELA (indirect effect)
ITGB2/ITGAM -> PIK3R2 group (PIK3R2, PIK3R3, PIK3R1, PIK3CD, PIK3CB, PIK3CA)
PIK3R2 group -> Hydrogen peroxide (indirect effect)
PRDX1 -| Hydrogen peroxide
SERPINB6 group (SERPINB6, SERPINB9, SERPINB2, SERPINB3, SERPINB13, 105520017 [SERPINB]) -| CTSG

Genes:
PIK3CD (105507333): phosphatidylinositol 4,5-bisphosphate 3-kinase catalytic subunit delta isoform [K00922; EC 2.7.1.153]
PIK3CB (105523405): phosphatidylinositol 4,5-bisphosphate 3-kinase catalytic subunit beta isoform [K00922; EC 2.7.1.153]
PIK3CA (105523708): phosphatidylinositol 4,5-bisphosphate 3-kinase catalytic subunit alpha isoform [K00922; EC 2.7.1.153]
CTSG (105503705): cathepsin G [K01319; EC 3.4.21.20]
ARG2 (105517252): arginase-2, mitochondrial [K01476; EC 3.5.3.1]
ARG1 (105526228): arginase-1 [K01476; EC 3.5.3.1]
CASP3 (105524344): caspase-3 [K02187; EC 3.4.22.56]
NFKB1 (105512675): nuclear factor NF-kappa-B p105 subunit [K02580]
PIK3R2 (105500411): phosphatidylinositol 3-kinase regulatory subunit beta [K02649]
PIK3R3 (105515019): phosphatidylinositol 3-kinase regulatory subunit gamma isoform X1 [K02649]
PIK3R1 (105524169): phosphatidylinositol 3-kinase regulatory subunit alpha isoform X1 [K02649]
PRKCA (105503488): protein kinase C alpha type [K02677; EC 2.7.11.13]
TNF (105513728): tumor necrosis factor [K03156]
C8A (105511299): complement component C8 alpha chain [K03997]
C8B (105511278): complement component C8 beta chain isoform X1 [K03998]
C8G (105522698): complement component C8 gamma chain [K03999]
C9 (105513518): complement component C9 [K04000]
PRKACG (105516624): cAMP-dependent protein kinase catalytic subunit gamma [K04345; EC 2.7.11.11]
PRKACA (105519745): cAMP-dependent protein kinase catalytic subunit alpha isoform X1 [K04345; EC 2.7.11.11]
PRKACB (105521806): cAMP-dependent protein kinase catalytic subunit beta isoform X1 [K04345; EC 2.7.11.11]
IL1R1 (105522167): interleukin-1 receptor type 1 [K04386]
IL1R2 (105522166): interleukin-1 receptor type 2 [K04387]
CD14 (105510062): monocyte differentiation antigen CD14 isoform X1 [K04391]
IL1B (105519632): interleukin-1 beta isoform X1 [K04519]
105506399: neuroendocrine secretory protein 55 [K04632]
105506400: guanine nucleotide-binding protein G(s) subunit alpha isoform X1 [K04632]
GNAL (105507936): guanine nucleotide-binding protein G(olf) subunit alpha [K04633]
GNAQ (105520744): guanine nucleotide-binding protein G(q) subunit alpha [K04634]
GNA11 (105527658): guanine nucleotide-binding protein subunit alpha-11 [K04635]
GNA14 (105515255): guanine nucleotide-binding protein subunit alpha-14 [K04636]
GNA15 (105527659): guanine nucleotide-binding protein subunit alpha-15 [K04637]
IFNG (105502648): interferon gamma [K04687]
RELA (105512156): transcription factor p65 [K04735]
IL6 (105513330): interleukin-6 isoform X1 [K05405]
IL12A (105523976): interleukin-12 subunit alpha isoform X1 [K05406]
IL12B (105515783): interleukin-12 subunit beta [K05425]
CSF2 (105518179): granulocyte-macrophage colony-stimulating factor [K05427]
IL10 (105508594): interleukin-10 [K05443]
105511892: laminin subunit gamma-1 [K05635]
LAMB1 (105516115): laminin subunit beta-1 [K05636]
LAMA2 (105518612): laminin subunit alpha-2 [K05637]
LAMA1 (105523104): laminin subunit alpha-1 [K05637]
ACTN1 (105517232): alpha-actinin-1 isoform X1 [K05699]
ACTN4 (105519133): alpha-actinin-4 isoform X1 [K05699]
VCL (105502044): vinculin [K05700]
FN1 (105504788): fibronectin [K05717]
PTK2 (105509031): focal adhesion kinase 1 [K05725; EC 2.7.10.2]
PLCB2 (105505028): 1-phosphatidylinositol 4,5-bisphosphate phosphodiesterase beta-2 [K05858; EC 3.1.4.11]
PLCB1 (105510999): 1-phosphatidylinositol 4,5-bisphosphate phosphodiesterase beta-1 [K05858; EC 3.1.4.11]
PLCB3 (105512214): 1-phosphatidylinositol 4,5-bisphosphate phosphodiesterase beta-3 [K05858; EC 3.1.4.11]
PLCB4 (105516588): 1-phosphatidylinositol 4,5-bisphosphate phosphodiesterase beta-4 isoform X1 [K05858; EC 3.1.4.11]
COL1A2 (105521049): collagen alpha-2(I) chain isoform X1 [K06236]
COL1A1 (105524613): collagen alpha-1(I) chain [K06236]
COL4A2 (105505899): collagen alpha-2(IV) chain [K06237]
COL4A1 (105505963): collagen alpha-1(IV) chain [K06237]
COL4A5 (105518615): collagen alpha-5(IV) chain isoform X1 [K06237]
COL4A4 (105518868): collagen alpha-4(IV) chain [K06237]
COL4A3 (105518869): collagen alpha-3(IV) chain [K06237]
COL4A6 (105523763): collagen alpha-6(IV) chain [K06237]
LAMA5 (105506417): LOW QUALITY PROTEIN: laminin subunit alpha-5 [K06240]
LAMA3 (105509784): laminin subunit alpha-3 isoform X1 [K06240]
LAMA4 (105506752): laminin subunit alpha-4 isoform X1 [K06241]
LAMB2 (105509715): laminin subunit beta-2 [K06243]
LAMB3 (105508979): laminin subunit beta-3 [K06244]
LAMB4 (105516136): laminin subunit beta-4 [K06245]
LAMC2 (105501365): laminin subunit gamma-2 [K06246]
LAMC3 (105504146): laminin subunit gamma-3 [K06247]
CD1D (105502105): antigen-presenting glycoprotein CD1d [K06448]
CD1A (105502107): T-cell surface glycoprotein CD1a isoform X1 [K06448]
CD1C (105502108): T-cell surface glycoprotein CD1c [K06448]
105502138: T-cell surface glycoprotein CD1a-like [K06448]
CD1B (105522593): T-cell surface glycoprotein CD1b [K06448]
CD1E (105522594): T-cell surface glycoprotein CD1e, membrane-associated isoform X1 [K06448]
ITGAM (105505711): integrin alpha-M isoform X1 [K06461]
ITGB2 (105520434): integrin beta-2 isoform X1 [K06464]
105509184: putative V-set and immunoglobulin domain-containing-like protein IGHV4OR15-8 [K06856]
105525086: putative V-set and immunoglobulin domain-containing-like protein IGHV4OR15-8 isoform X1 [K06856]
105525098: putative V-set and immunoglobulin domain-containing-like protein IGHV4OR15-8 [K06856]
105525110: uncharacterized protein LOC105525110 [K06856]
105525116: uncharacterized protein LOC105525116 [K06856]
RAB5A (105505780): ras-related protein Rab-5A isoform X1 [K07887]
RAB5B (105500563): ras-related protein Rab-5B [K07888]
RAB5C (105503017): ras-related protein Rab-5C isoform X1 [K07889]
RAB7A (105517941): ras-related protein Rab-7a isoform X1 [K07897; EC 3.6.5.2]
RAB7B (105523009): ras-related protein Rab-7b isoform X1 [K07898]
ADCY1 (105515072): adenylate cyclase type 1 [K08041; EC 4.6.1.1]
CXCL8 (105501285): interleukin-8 [K10030]
105524473: toll-like receptor 2 [K10159]
TLR4 (105517525): toll-like receptor 4 isoform X1 [K10160]
MUC2 (105503283): LOW QUALITY PROTEIN: mucin-2 [K10955]
NOS2 (105520008): nitric oxide synthase, inducible [K13241; EC 1.14.13.39]
PRDX1 (105515377): peroxiredoxin-1 [K13279; EC 1.11.1.24]
TGFB1 (105507882): transforming growth factor beta-1 [K13375]
TGFB2 (105502787): transforming growth factor beta-2 isoform X1 [K13376]
TGFB3 (105517128): transforming growth factor beta-3 [K13377]
SERPINB6 (105507095): serpin B6 isoform X1 [K13963]
SERPINB9 (105507096): serpin B9 [K13963]
105520017: serpin B6-like [K13963]
SERPINB2 (105520019): plasminogen activator inhibitor 2 isoform X1 [K13963]
SERPINB3 (105520023): serpin B3 isoform X1 [K13963]
SERPINB13 (105520026): serpin B13 isoform X1 [K13963]
PRKCB (105523456): protein kinase C beta type [K19662; EC 2.7.11.13]
PRKCG (105524211): protein kinase C gamma type isoform X1 [K19663; EC 2.7.11.13]
COL3A1 (105507798): collagen alpha-1(III) chain [K19720]

Name of this pathway: Amoebiasis - Colobus angolensis palliatus (Angola colobus)
KEGG pathway cang05146
Class: Human Diseases > Infectious disease: parasitic
